Riboflavin/FAD biosynthesis in Miniphocaeibacter halophilus AMB 01

Genome GCF_016458825.1 (Tissierellia); 8 of 12 orthologous groups present.

- ribA, GTP cyclohydrolase II (COG0807; EC 3.5.4.25): JFY71_RS00410 (WP_243661074.1, 398 aa)
- ArfB, 2-amino-5-formylamino-6-ribosylaminopyrimidin-4-one 5'-monophosphate deformylase (COG1402; EC 3.5.1.102): JFY71_RS01625 (WP_243661309.1, 285 aa)
- RibD1, Diaminohydroxyphosphoribosylaminopyrimidine deaminase (COG0117; EC 3.5.4.26): JFY71_RS00420 (WP_243661076.1, 362 aa)
- RibD2, 5-amino-6-(5-phosphoribosylamino)uracil reductase (COG1985; EC 1.1.1.193): JFY71_RS00420 (WP_243661076.1, 362 aa)
- RibB, 3,4-dihydroxy-2-butanone 4-phosphate synthase (COG0108; EC 4.1.99.12): JFY71_RS00410 (WP_243661074.1, 398 aa)
- RibE, 6,7-dimethyl-8-ribityllumazine synthase (COG0054; EC 2.5.1.78): JFY71_RS00405 (WP_243661073.1, 155 aa)
- RibC, Riboflavin synthase (COG0307; EC 2.5.1.9): JFY71_RS00415 (WP_243661075.1, 213 aa)
- RibF1, FAD synthase (COG0196; EC 2.7.7.2): JFY71_RS10115 (WP_243660666.1, 312 aa)
Not found in this genome: gch3 (COG2429), RibCA (COG1731), RifK (COG1339), RibL (COG0615)
